7,8-dihydroneopterin triphosphate biosynthesis in Elsinoe batatas

Class: Cofactor biosynthesis. Proteins placed by automatic annotation (unreviewed entries).

Other members. Genes: KVT40_004170 (A0A8K0L387)
